# Enzyme classification > EC_4 lyases > EC_4.3 carbon-nitrogen lyase

Organism: Vanilla planifolia
Source: MapMan bin assignment (PLAZA 5.0)

Genes assigned to this bin (7):
- HPP92_003503
- HPP92_002166
- HPP92_026332
- HPP92_017669
- HPP92_022517
- HPP92_017960
- HPP92_007443

Identifier: 50.4.3
Parent bin: Enzyme classification > EC_4 lyases
